# Vesicle trafficking > post-Golgi trafficking > target membrane fusion > membrane fusion complexes > Qc-type SNARE components

Organism: Solanum tuberosum
Source: MapMan bin assignment (PLAZA 5.0)

Vesicle trafficking > post-Golgi trafficking > target membrane fusion > membrane fusion complexes > Qc-type SNARE components > SYP5-group component (3):
- LOC102583014 (syntaxin-51-like)
- LOC102597197 (syntaxin-51-like)
- PGSC0003DMG400012856

Vesicle trafficking > post-Golgi trafficking > target membrane fusion > membrane fusion complexes > Qc-type SNARE components > SYP6-group component (1):
LOC102593749

Vesicle trafficking > post-Golgi trafficking > target membrane fusion > membrane fusion complexes > Qc-type SNARE components > SYP7-group component (2):
- LOC102580450 (syntaxin-71)
- LOC102603109 (syntaxin-71-like)

Vesicle trafficking > post-Golgi trafficking > target membrane fusion > membrane fusion complexes > Qc-type SNARE components > Bs14-group component (3):
LOC102581060, LOC102600606, PGSC0003DMG400031428

Vesicle trafficking > post-Golgi trafficking > target membrane fusion > membrane fusion complexes > Qc-type SNARE components > SFT12-group component (2):
- LOC102579420 (bet1-like protein At4g14600)
- LOC102591156 (bet1-like protein At4g14600)

Identifier: 22.3.5.1.4
Parent bin: Vesicle trafficking > post-Golgi trafficking > target membrane fusion > membrane fusion complexes
Child terms with annotated genes: Vesicle trafficking > post-Golgi trafficking > target membrane fusion > membrane fusion complexes > Qc-type SNARE components > SYP5-group component (3); Vesicle trafficking > post-Golgi trafficking > target membrane fusion > membrane fusion complexes > Qc-type SNARE components > SYP6-group component (1); Vesicle trafficking > post-Golgi trafficking > target membrane fusion > membrane fusion complexes > Qc-type SNARE components > SYP7-group component (2); Vesicle trafficking > post-Golgi trafficking > target membrane fusion > membrane fusion complexes > Qc-type SNARE components > Bs14-group component (3); Vesicle trafficking > post-Golgi trafficking > target membrane fusion > membrane fusion complexes > Qc-type SNARE components > SFT12-group component (2)
